Organism: Aequorivita viscosa. Proteins placed by automatic annotation (unreviewed entries).

Sub-pathway: glycine from L-serine
Step 1 of 1: glycine hydroxymethyltransferase (EC 2.1.2.1). Genes: glyA (SAMN04487908_13714, A0A1M6NQP0)
  (6R)-5,10-methylene-5,6,7,8-tetrahydrofolate + glycine + H2O = (6S)-5,6,7,8-tetrahydrofolate + L-serine [RHEA:15481]

Pathway: glycine biosynthesis (amino-acid biosynthesis) in Aequorivita viscosa.
